Organism: Chara braunii
Source: MapMan bin assignment (PLAZA 5.0)

Genes assigned to this bin (1):
- CBR_g39403

MapMan bin: Solute transport > carrier-mediated transport > DMT superfamily > NST-TPT group > nucleotide sugar transporter (ROCK)
Identifier: 24.2.1.1.9
Parent bin: Solute transport > carrier-mediated transport > DMT superfamily > NST-TPT group
